One subsystem of Path2Models BMID000000140751, a genome-scale metabolic model of Geobacillus sp. (strain Y4.1MC1): 2 reactions and 3 genes.
The model assigns no subsystems; reactions are grouped by the KEGG pathway of their KEGG reaction, so a group may be only a fragment of its pathway. Arrows are two-way because the pipeline did not curate directions.

reaction | equation | compartment | EC | gene rule | PMID
R05406 | H(+) + 5-Chloro-2-hydroxymuconic semialdehyde ⇌ 4-chlorocatechol + dioxygen | intracellular | 1.13.11.2 | GY4MC1_1592 | -
Chloroacetic acid halidohydrolase | H(+) + glycolate + Cl(-) ⇌ chloroacetate + H2O | intracellular | 3.8.1.10, 3.8.1.2, 3.8.1.3, 3.8.1.9 | MetaCyc_GHT2_394_MONOMER or MetaCyc_GHT2_1658_MONOMER | -

Genes: GY4MC1_1592, MetaCyc_GHT2_394_MONOMER, MetaCyc_GHT2_1658_MONOMER

Subsystem: Chlorocyclohexane and chlorobenzene degradation